# Purine metabolism - Ralstonia wenshanensis
KEGG pathway rwe00230
Organism: Ralstonia wenshanensis (Prokaryotes > Bacteria > Betaproteobacteria > Ralstonia)
Derived from the reference map by orthology, which does not show that the pathway is active here.
Only part of this genome's gene assignments is listed here.
Class: Metabolism > Nucleotide metabolism

[De novo purine biosynthesis, PRPP + glutamine => IMP (module M00048, complete in this genome)]
1) 5-Phospho-alpha-D-ribose 1-diphosphate + L-Glutamine => 5-Phosphoribosylamine. 5-Phosphoribosylamine + Diphosphate + L-Glutamate <=> L-Glutamine + 5-Phospho-alpha-D-ribose 1-diphosphate + H2O (R01072, EC 2.4.2.14). Catalysed by amidophosphoribosyltransferase: purF (KOL96_16925).
2) 5-Phosphoribosylamine => 5'-Phosphoribosylglycinamide. ATP + 5-Phosphoribosylamine + Glycine <=> ADP + Orthophosphate + 5'-Phosphoribosylglycinamide (R04144, EC 6.3.4.13). Catalysed by phosphoribosylamine---glycine ligase: purD (KOL96_18145).
3) 5'-Phosphoribosylglycinamide => 5'-Phosphoribosyl-N-formylglycinamide. 10-Formyltetrahydrofolate + 5'-Phosphoribosylglycinamide <=> Tetrahydrofolate + 5'-Phosphoribosyl-N-formylglycinamide (R04325, EC 2.1.2.2). Catalysed by phosphoribosylglycinamide formyltransferase 1: KOL96_19385.
4) 5'-Phosphoribosyl-N-formylglycinamide => 2-(Formamido)-N1-(5'-phosphoribosyl)acetamidine. ATP + 5'-Phosphoribosyl-N-formylglycinamide + L-Glutamine + H2O <=> ADP + Orthophosphate + 2-(Formamido)-N1-(5'-phosphoribosyl)acetamidine + L-Glutamate (R04463, EC 6.3.5.3). Catalysed by phosphoribosylformylglycinamidine synthase: purL (KOL96_15525).
5) 2-(Formamido)-N1-(5'-phosphoribosyl)acetamidine => Aminoimidazole ribotide. ATP + 2-(Formamido)-N1-(5'-phosphoribosyl)acetamidine <=> ADP + Orthophosphate + Aminoimidazole ribotide (R04208, EC 6.3.3.1). Catalysed by phosphoribosylformylglycinamidine cyclo-ligase: purM (KOL96_20015).
6) Aminoimidazole ribotide => 5-Carboxyamino-1-(5-phospho-D-ribosyl)imidazole. ATP + Aminoimidazole ribotide + HCO3- <=> ADP + Orthophosphate + 5-Carboxyamino-1-(5-phospho-D-ribosyl)imidazole (R07404, EC 6.3.4.18). Catalysed by 5-(carboxyamino)imidazole ribonucleotide synthase: KOL96_10555.
7) 5-Carboxyamino-1-(5-phospho-D-ribosyl)imidazole <=> 1-(5-Phospho-D-ribosyl)-5-amino-4-imidazolecarboxylate (R07405, EC 5.4.99.18). Catalysed by 5-(carboxyamino)imidazole ribonucleotide mutase: purE (KOL96_10550).
8) 1-(5-Phospho-D-ribosyl)-5-amino-4-imidazolecarboxylate <=> 1-(5'-Phosphoribosyl)-5-amino-4-(N-succinocarboxamide)-imidazole. ATP + 1-(5-Phospho-D-ribosyl)-5-amino-4-imidazolecarboxylate + L-Aspartate <=> ADP + Orthophosphate + 1-(5'-Phosphoribosyl)-5-amino-4-(N-succinocarboxamide)-imidazole (R04591, EC 6.3.2.6). Catalysed by phosphoribosylaminoimidazole-succinocarboxamide synthase: KOL96_10545.
9) 1-(5'-Phosphoribosyl)-5-amino-4-(N-succinocarboxamide)-imidazole <=> 1-(5'-Phosphoribosyl)-5-amino-4-imidazolecarboxamide. 1-(5'-Phosphoribosyl)-5-amino-4-(N-succinocarboxamide)-imidazole <=> Fumarate + 1-(5'-Phosphoribosyl)-5-amino-4-imidazolecarboxamide (R04559, EC 4.3.2.2). Catalysed by adenylosuccinate lyase: purB (KOL96_20405).
10) 1-(5'-Phosphoribosyl)-5-amino-4-imidazolecarboxamide => 1-(5'-Phosphoribosyl)-5-formamido-4-imidazolecarboxamide. 10-Formyltetrahydrofolate + 1-(5'-Phosphoribosyl)-5-amino-4-imidazolecarboxamide <=> Tetrahydrofolate + 1-(5'-Phosphoribosyl)-5-formamido-4-imidazolecarboxamide (R04560, EC 2.1.2.3). Catalysed by phosphoribosylaminoimidazolecarboxamide formyltransferase / IMP cyclohydrolase: purH (KOL96_09980).
11) 1-(5'-Phosphoribosyl)-5-formamido-4-imidazolecarboxamide <=> IMP. IMP + H2O <=> 1-(5'-Phosphoribosyl)-5-formamido-4-imidazolecarboxamide (R01127, EC 3.5.4.10). Catalysed by phosphoribosylaminoimidazolecarboxamide formyltransferase / IMP cyclohydrolase: purH.

[Purine degradation, xanthine => urea (module M00546, complete in this genome)]
1) Xanthine => Urate. Xanthine + NAD+ + H2O <=> Urate + NADH + H+ (R02103, EC 1.17.1.4). Catalysed by xanthine dehydrogenase YagR molybdenum-binding subunit: KOL96_22370; xanthine dehydrogenase YagS FAD-binding subunit: KOL96_22375; xanthine dehydrogenase small subunit: xdhA (KOL96_17515); xanthine dehydrogenase large subunit: xdhB (KOL96_17520); xanthine dehydrogenase YagT iron-sulfur-binding subunit: KOL96_22380.
2) Urate => 5-Hydroxyisourate. Urate + NADH + H+ + Oxygen <=> 5-Hydroxyisourate + NAD+ + H2O (R09514, EC 1.14.13.113). Catalysed by FAD-dependent urate hydroxylase: KOL96_16690.
3) 5-Hydroxyisourate => 5-Hydroxy-2-oxo-4-ureido-2,5-dihydro-1H-imidazole-5-carboxylate. 5-Hydroxyisourate + H2O <=> 5-Hydroxy-2-oxo-4-ureido-2,5-dihydro-1H-imidazole-5-carboxylate (R06601, EC 3.5.2.17). Catalysed by 5-hydroxyisourate hydrolase: uraH (KOL96_17550).
4) 5-Hydroxy-2-oxo-4-ureido-2,5-dihydro-1H-imidazole-5-carboxylate => (S)-Allantoin. 5-Hydroxy-2-oxo-4-ureido-2,5-dihydro-1H-imidazole-5-carboxylate <=> (S)-Allantoin + CO2 (R06604, EC 4.1.1.97). Catalysed by 2-oxo-4-hydroxy-4-carboxy-5-ureidoimidazoline decarboxylase: uraD (KOL96_17575).
5) (S)-Allantoin <=> Allantoate. (S)-Allantoin + H2O <=> Allantoate (R02425, EC 3.5.2.5). Catalysed by allantoinase: puuE (KOL96_17570).
6) Allantoate <=> Urea. Allantoate + H2O <=> (S)-Ureidoglycolate + Urea (R02422, EC 3.5.3.4). Catalysed by allantoicase: alc (KOL96_22935).

[Adenine ribonucleotide degradation, AMP => Urate (module M00958, complete in this genome)]
1) AMP => IMP. Reaction R00181.
2) IMP => Inosine. IMP + H2O <=> Inosine + Orthophosphate (R01126, EC 3.1.3.5). Catalysed by 5'/3'-nucleotidase: surE (KOL96_13300).
3) From the substrate of step 1: AMP => Adenosine. AMP + H2O <=> Adenosine + Orthophosphate (R00183, EC 3.1.3.5). Catalysed by 5'/3'-nucleotidase: surE.
4) Adenosine => Inosine. Adenosine + H2O <=> Inosine + Ammonia (R01560, EC 3.5.4.4). Catalysed by purine-nucleoside/S-methyl-5'-thioadenosine phosphorylase / adenosine deaminase: pgeF (KOL96_15810).
5) Inosine <=> Hypoxanthine. Inosine + Orthophosphate <=> Hypoxanthine + alpha-D-Ribose 1-phosphate (R01863, EC 2.4.2.1). Catalysed by purine-nucleoside/S-methyl-5'-thioadenosine phosphorylase / adenosine deaminase: pgeF; purine/pyrimidine-nucleoside phosphorylase: KOL96_19860.
6) Hypoxanthine => Xanthine. Hypoxanthine + NAD+ + H2O <=> Xanthine + NADH + H+ (R01768, EC 1.17.1.4). Catalysed by xanthine dehydrogenase YagR molybdenum-binding subunit: KOL96_22370; xanthine dehydrogenase YagS FAD-binding subunit: KOL96_22375; xanthine dehydrogenase small subunit: xdhA; xanthine dehydrogenase large subunit: xdhB; xanthine dehydrogenase YagT iron-sulfur-binding subunit: KOL96_22380.
7) Xanthine => Urate. Reaction R02103 (KOL96_22370, KOL96_22375, xdhA, xdhB, KOL96_22380), as in step 1 of module M00546.

[Guanine ribonucleotide biosynthesis, IMP => GDP,GTP (module M00050, complete in this genome)]
1) IMP => Xanthosine 5'-phosphate. IMP + NAD+ + H2O <=> Xanthosine 5'-phosphate + NADH + H+ (R01130, EC 1.1.1.205). Catalysed by IMP dehydrogenase: guaB (KOL96_14715).
2) Xanthosine 5'-phosphate => GMP. ATP + Xanthosine 5'-phosphate + Ammonia <=> AMP + Diphosphate + GMP (R01230, EC 6.3.5.2). Catalysed by GMP synthase (glutamine-hydrolysing): KOL96_13040, guaA (KOL96_14725). Alternatively: ATP + Xanthosine 5'-phosphate + L-Glutamine + H2O <=> AMP + Diphosphate + GMP + L-Glutamate (R01231, EC 6.3.5.2). Catalysed by GMP synthase (glutamine-hydrolysing): KOL96_13040, guaA.
3) GMP <=> GDP. ATP + GMP <=> ADP + GDP (R00332, EC 2.7.4.8). Catalysed by guanylate kinase: gmk (KOL96_17975).
4) GDP <=> GTP. ATP + GDP <=> ADP + GTP (R00330, EC 2.7.4.6). Catalysed by nucleoside-diphosphate kinase: ndk (KOL96_13335).

[Adenine ribonucleotide biosynthesis, IMP => ADP,ATP (module M00049, complete in this genome)]
1) IMP => N6-(1,2-Dicarboxyethyl)-AMP. GTP + IMP + L-Aspartate <=> GDP + Orthophosphate + N6-(1,2-Dicarboxyethyl)-AMP (R01135, EC 6.3.4.4). Catalysed by adenylosuccinate synthase: KOL96_13410.
2) N6-(1,2-Dicarboxyethyl)-AMP => AMP. N6-(1,2-Dicarboxyethyl)-AMP <=> Fumarate + AMP (R01083, EC 4.3.2.2). Catalysed by adenylosuccinate lyase: purB.
3) AMP <=> ADP. ATP + AMP <=> 2 ADP (R00127, EC 2.7.4.3). Catalysed by adenylate kinase: adk (KOL96_19770).
4) ADP <=> ATP. ATP + NDP <=> ADP + Nucleoside triphosphate (R00331, EC 2.7.4.6). Catalysed by nucleoside-diphosphate kinase: ndk.

[Deoxyribonucleotide biosynthesis, ADP/GDP/CDP/UDP => dATP/dGTP/dCTP/dUTP (module M00053, complete in this genome)]
1) ADP => dADP. dADP + Thioredoxin disulfide + H2O <=> Thioredoxin + ADP (R02017, EC 1.17.4.1). Catalysed by ribonucleoside-diphosphate reductase alpha chain: KOL96_00975, KOL96_20825; ribonucleoside-diphosphate reductase beta chain: KOL96_20820.
2) dADP <=> dATP. ATP + dADP <=> ADP + dATP (R01137, EC 2.7.4.6). Catalysed by nucleoside-diphosphate kinase: ndk.
3) New starting compound: GDP => dGDP. dGDP + Thioredoxin disulfide + H2O <=> GDP + Thioredoxin (R02019, EC 1.17.4.1). Catalysed by ribonucleoside-diphosphate reductase alpha chain: KOL96_00975, KOL96_20825; ribonucleoside-diphosphate reductase beta chain: KOL96_20820.
4) dGDP <=> dGTP. ATP + dGDP <=> ADP + dGTP (R01857, EC 2.7.4.6). Catalysed by nucleoside-diphosphate kinase: ndk.
5) New starting compound: CDP => dCDP. dCDP + Thioredoxin disulfide + H2O <=> Thioredoxin + CDP (R02024, EC 1.17.4.1). Catalysed by ribonucleoside-diphosphate reductase alpha chain: KOL96_00975, KOL96_20825; ribonucleoside-diphosphate reductase beta chain: KOL96_20820.
6) dCDP => dCTP. ATP + dCDP <=> ADP + dCTP (R02326, EC 2.7.4.6). Catalysed by nucleoside-diphosphate kinase: ndk.
7) New starting compound: UDP => dUDP. dUDP + Thioredoxin disulfide + H2O <=> Thioredoxin + UDP (R02018, EC 1.17.4.1). Catalysed by ribonucleoside-diphosphate reductase alpha chain: KOL96_00975, KOL96_20825; ribonucleoside-diphosphate reductase beta chain: KOL96_20820.
8) dUDP => dUTP. ATP + dUDP <=> ADP + dUTP (R02331, EC 2.7.4.6). Catalysed by nucleoside-diphosphate kinase: ndk.

[Guanine ribonucleotide degradation, GMP => Urate (module M00959, complete in this genome)]
1) GMP => Guanosine. GMP + H2O <=> Guanosine + Orthophosphate (R01227, EC 3.1.3.5). Catalysed by 5'/3'-nucleotidase: surE.
2) Guanosine <=> Guanine. Guanosine + Orthophosphate <=> Guanine + alpha-D-Ribose 1-phosphate (R02147, EC 2.4.2.1). Catalysed by purine-nucleoside/S-methyl-5'-thioadenosine phosphorylase / adenosine deaminase: pgeF; purine/pyrimidine-nucleoside phosphorylase: KOL96_19860.
3) Guanine => Xanthine. Guanine + H2O <=> Xanthine + Ammonia (R01676, EC 3.5.4.3). Catalysed by guanine deaminase: guaD (KOL96_17535).
4) Xanthine => Urate. Reaction R02103 (KOL96_22370, KOL96_22375, xdhA, xdhB, KOL96_22380), as in step 1 of module M00546.

[Further reactions]
- D-Ribose 5-phosphate => 5-Phospho-alpha-D-ribose 1-diphosphate. ATP + D-Ribose 5-phosphate <=> AMP + 5-Phospho-alpha-D-ribose 1-diphosphate (R01049, EC 2.7.6.1). Catalysed by ribose-phosphate pyrophosphokinase: KOL96_00505, KOL96_09430.
- 1-(5'-Phosphoribosyl)-5-amino-4-imidazolecarboxamide <=> 5-Amino-4-imidazolecarboxyamide. 1-(5'-Phosphoribosyl)-5-amino-4-imidazolecarboxamide + Diphosphate <=> 5-Amino-4-imidazolecarboxyamide + 5-Phospho-alpha-D-ribose 1-diphosphate (R04378, EC 2.4.2.7). Catalysed by adenine phosphoribosyltransferase: KOL96_09545.
- AMP => Adenine. AMP + H2O <=> Adenine + D-Ribose 5-phosphate (R00182, EC 3.2.2.4). Catalysed by AMP nucleosidase: KOL96_03560.
- Adenine => Hypoxanthine. Adenine + H2O <=> Hypoxanthine + Ammonia (R01244, EC 3.5.4.2). Catalysed by adenine deaminase: KOL96_17530.
- Hypoxanthine => IMP. IMP + Diphosphate <=> Hypoxanthine + 5-Phospho-alpha-D-ribose 1-diphosphate (R01132, EC 2.4.2.8). Catalysed by hypoxanthine phosphoribosyltransferase: KOL96_20875.
- dAMP <=> dADP. ATP + dAMP <=> ADP + dADP (R01547, EC 2.7.4.3). Catalysed by adenylate kinase: adk.
- dAMP <=> Deoxyadenosine. dAMP + H2O <=> Deoxyadenosine + Orthophosphate (R02088, EC 3.1.3.5). Catalysed by 5'/3'-nucleotidase: surE.
- AMP <=> Adenine. AMP + Diphosphate <=> Adenine + 5-Phospho-alpha-D-ribose 1-diphosphate (R00190, EC 2.4.2.7). Catalysed by adenine phosphoribosyltransferase: KOL96_09545.
- Adenosine <=> AMP. ATP + Adenosine <=> ADP + AMP (R00185, EC 2.7.1.20). Catalysed by adenosine kinase: KOL96_20765.
- Adenosine <=> Adenine. Adenosine + Orthophosphate <=> Adenine + alpha-D-Ribose 1-phosphate (R01561, EC 2.4.2.1). Catalysed by purine-nucleoside/S-methyl-5'-thioadenosine phosphorylase / adenosine deaminase: pgeF; purine/pyrimidine-nucleoside phosphorylase: KOL96_19860.
- Xanthine => Xanthosine 5'-phosphate. Xanthosine 5'-phosphate + Diphosphate <=> Xanthine + 5-Phospho-alpha-D-ribose 1-diphosphate (R02142, EC 2.4.2.8). Catalysed by hypoxanthine phosphoribosyltransferase: KOL96_20875.
- Xanthosine 5'-phosphate => Xanthosine. Xanthosine 5'-phosphate + H2O <=> Xanthosine + Orthophosphate (R02719, EC 3.1.3.5). Catalysed by 5'/3'-nucleotidase: surE.
- Xanthosine <=> Xanthine. Xanthosine + Orthophosphate <=> Xanthine + alpha-D-Ribose 1-phosphate (R02297, EC 2.4.2.1). Catalysed by purine/pyrimidine-nucleoside phosphorylase: KOL96_19860.
- (S)-Allantoin <=> (R)(-)-Allantoin (R03925, EC 5.1.99.3). Catalysed by allantoin racemase: KOL96_02935, KOL96_14340.
- (S)-Ureidoglycine => (S)-Ureidoglycolate. (S)-Ureidoglycine + H2O <=> (S)-Ureidoglycolate + Ammonia (R05554, EC 3.5.3.26). Catalysed by (S)-ureidoglycine aminohydrolase: KOL96_23735.
- (S)-Ureidoglycolate <=> Urea + Glyoxylate. (S)-Ureidoglycolate <=> Glyoxylate + Urea (R00776, EC 4.3.2.3). Catalysed by ureidoglycolate lyase: KOL96_22930.
- Urea => HCO3- + Ammonia. Urea + 2 H2O <=> HCO3- + 2 Ammonia (R13420, EC 3.5.1.5). Catalysed by urease subunit alpha: ureC (KOL96_17205); urease subunit beta: KOL96_17210; urease subunit gamma: ureA (KOL96_17220).
- P1,P4-Bis(5'-adenosyl)tetraphosphate => ADP. P1,P4-Bis(5'-adenosyl)tetraphosphate + H2O <=> 2 ADP (R00125, EC 3.6.1.41). Catalysed by bis(5'-nucleosyl)-tetraphosphatase (symmetrical): KOL96_11160.
- 3',5'-Cyclic AMP => AMP. 3',5'-Cyclic AMP + H2O <=> AMP (R00191, EC 3.1.4.53). Catalysed by 3',5'-cyclic-AMP phosphodiesterase: KOL96_15205.
- ATP => dATP. ATP + Formate <=> dATP + CO2 + H2O (R11634, EC 1.1.98.6). Catalysed by ribonucleoside-triphosphate reductase (formate): KOL96_16810.
- Guanine => GMP. GMP + Diphosphate <=> Guanine + 5-Phospho-alpha-D-ribose 1-diphosphate (R01229, EC 2.4.2.8). Catalysed by hypoxanthine phosphoribosyltransferase: KOL96_20875.
- dGTP => dGMP. dGTP + H2O <=> dGMP + Diphosphate (R01855, EC 3.6.1.-). Catalysed by XTP/dITP diphosphohydrolase: rdgB (KOL96_18000).
- dGMP <=> Deoxyguanosine. dGMP + H2O <=> Deoxyguanosine + Orthophosphate (R01968, EC 3.1.3.5). Catalysed by 5'/3'-nucleotidase: surE.
- dGMP <=> dGDP. ATP + dGMP <=> ADP + dGDP (R02090, EC 2.7.4.8). Catalysed by guanylate kinase: gmk.
- N6-Succino-2-amino-2'-deoxyadenylate => dZMP. N6-Succino-2-amino-2'-deoxyadenylate <=> dZMP + Fumarate (R12851, EC 4.3.2.2). Catalysed by adenylosuccinate lyase: purB.
- dZMP => dZDP. dZMP + ATP <=> dZDP + ADP (R12852, EC 2.7.4.8). Catalysed by guanylate kinase: gmk.
- dZDP => dZTP. dZDP + ATP <=> dZTP + ADP (R12853, EC 2.7.4.6). Catalysed by nucleoside-diphosphate kinase: ndk.
- dGTP => Deoxyguanosine. dGTP + H2O <=> Deoxyguanosine + Triphosphate (R01856, EC 3.1.5.1). Catalysed by dGTPase: KOL96_21685.
- GTP => Guanosine 3'-diphosphate 5'-triphosphate. ATP + GTP <=> AMP + Guanosine 3'-diphosphate 5'-triphosphate (R00429, EC 2.7.6.5). Catalysed by GTP pyrophosphokinase: KOL96_16135; GTP diphosphokinase / guanosine-3',5'-bis(diphosphate) 3'-diphosphatase: KOL96_17960.
- Guanosine 3'-diphosphate 5'-triphosphate <=> Guanosine 3',5'-bis(diphosphate). Guanosine 3'-diphosphate 5'-triphosphate + H2O <=> Guanosine 3',5'-bis(diphosphate) + Orthophosphate (R03409, EC 3.6.1.11, 3.6.1.40). Catalysed by exopolyphosphatase / guanosine-5'-triphosphate,3'-diphosphate pyrophosphatase: ppx (KOL96_16475).
- Guanosine 3',5'-bis(diphosphate) <=> GDP. Guanosine 3',5'-bis(diphosphate) + H2O <=> GDP + Diphosphate (R00336, EC 3.1.7.2). Catalysed by GTP diphosphokinase / guanosine-3',5'-bis(diphosphate) 3'-diphosphatase: KOL96_17960.
- GTP => dGTP. GTP + Formate <=> dGTP + CO2 + H2O (R11633, EC 1.1.98.6). Catalysed by ribonucleoside-triphosphate reductase (formate): KOL96_16810.
- IDP <=> ITP. ATP + IDP <=> ADP + ITP (R00722, EC 2.7.4.6). Catalysed by nucleoside-diphosphate kinase: ndk.
- ITP => IMP. ITP + H2O <=> IMP + Diphosphate (R00720, EC 3.6.1.66). Catalysed by XTP/dITP diphosphohydrolase: rdgB.
- ADP-ribose => D-Ribose 5-phosphate. ADP-ribose + H2O <=> AMP + D-Ribose 5-phosphate (R01054, EC 3.6.1.13, 3.6.1.-). Catalysed by ADP-ribose diphosphatase: KOL96_17280.
- alpha-D-Ribose 1-phosphate <=> D-Ribose 5-phosphate (R01057, EC 5.4.2.2). Catalysed by phosphomannomutase / phosphoglucomutase: KOL96_11240.
- XTP => Xanthosine 5'-phosphate. XTP + H2O <=> Xanthosine 5'-phosphate + Diphosphate (R02720, EC 3.6.1.66). Catalysed by XTP/dITP diphosphohydrolase: rdgB.
- dIDP <=> dITP. ATP + dIDP <=> ADP + dITP (R03530, EC 2.7.4.6). Catalysed by nucleoside-diphosphate kinase: ndk.
- dITP => 2'-Deoxyinosine 5'-phosphate. dITP + H2O <=> 2'-Deoxyinosine 5'-phosphate + Diphosphate (R03531, EC 3.6.1.66). Catalysed by XTP/dITP diphosphohydrolase: rdgB.
- 2',3'-Cyclic AMP => 3'-AMP. 2',3'-Cyclic AMP + H2O <=> 3'-AMP (R03537, EC 3.1.4.16). Catalysed by 2',3'-cyclic-nucleotide 2'-phosphodiesterase / 3'-nucleotidase: KOL96_23405.
- 3'-AMP => Adenosine. 3'-AMP + H2O <=> Adenosine + Orthophosphate (R01562, EC 3.1.3.6). Catalysed by 2',3'-cyclic-nucleotide 2'-phosphodiesterase / 3'-nucleotidase: KOL96_23405; 5'/3'-nucleotidase: surE.
- 2',3'-Cyclic GMP => Guanosine 3'-phosphate. 2',3'-Cyclic GMP + H2O <=> Guanosine 3'-phosphate (R05135, EC 3.1.4.16). Catalysed by 2',3'-cyclic-nucleotide 2'-phosphodiesterase / 3'-nucleotidase: KOL96_23405.
- Guanosine 3'-phosphate => Guanosine. Guanosine 3'-phosphate + H2O <=> Guanosine + Orthophosphate (R02148, EC 3.1.3.6). Catalysed by 2',3'-cyclic-nucleotide 2'-phosphodiesterase / 3'-nucleotidase: KOL96_23405; 5'/3'-nucleotidase: surE.
- Sulfate => Adenylyl sulfate. ATP + Sulfate <=> Diphosphate + Adenylyl sulfate (R00529, EC 2.7.7.4). Catalysed by sulfate adenylyltransferase subunit 1: KOL96_19195; sulfate adenylyltransferase subunit 2: cysD (KOL96_19200).
- Adenylyl sulfate => 3'-Phosphoadenylyl sulfate. ATP + Adenylyl sulfate <=> ADP + 3'-Phosphoadenylyl sulfate (R00509, EC 2.7.1.25). Catalysed by adenylylsulfate kinase: cysC (KOL96_22415).

[Modules complete in this genome]
- De novo purine biosynthesis, PRPP + glutamine => IMP (M00048)
- Adenine ribonucleotide biosynthesis, IMP => ADP,ATP (M00049)
- Guanine ribonucleotide biosynthesis, IMP => GDP,GTP (M00050)
- Deoxyribonucleotide biosynthesis, ADP/GDP/CDP/UDP => dATP/dGTP/dCTP/dUTP (M00053)
- PRPP biosynthesis, ribose-5P => PRPP (M00005)
- Purine degradation, xanthine => urea (M00546)
- Guanine ribonucleotide degradation, GMP => Urate (M00959)
- Adenine ribonucleotide degradation, AMP => Urate (M00958)
